Nitrogen metabolism - Corynebacterium kalinowskii
KEGG pathway ckw00910
Organism: Corynebacterium kalinowskii (Prokaryotes > Bacteria > Actinomycetota > Corynebacterium)
Derived from the reference map by orthology, which does not show that the pathway is active here.
Class: Metabolism > Energy metabolism

The biological process of the nitrogen cycle is a complex interplay among different microorganisms catalyzing different reactions, where nitrogen is found in various oxidation states ranging from +5 in nitrate to -3 in ammonia. The core nitrogen cycle involves four reduction pathways and two oxidation pathways. Nitrogen fixation is the process of reducing atmospheric molecular nitrogen to ammonia, a biologically useful reduced form incorporated into amino acids and other vital compounds. The ability of fixing atmospheric nitrogen by the nitrogenase enzyme complex is present in restricted prokaryotes (diazotrophs). The other reduction pathways are assimilatory nitrate reduction and dissimilatory nitrate reduction both for conversion to ammonia, and denitrification. Denitrification is a respiration in which nitrate or nitrite is reduced as a terminal electron acceptor under low oxygen or anoxic conditions, producing gaseous nitrogen compounds (N2, NO and N2O) to the atmosphere. The two oxidation pathways are nitrification and anaerobic ammonium oxidation (anammox). Nitrification is the oxidation of ammonia (NH3) with oxygen into nitrite followed by the oxidation of nitrite into nitrate. The first step is performed by ammonia-oxidizing microorganisms (e.g., Nitrosomonas and Nitrosococcus) and the second step by nitrite-oxidizing microorganisms (e.g., Nitrobacter). Anammox is a biochemical process of oxidizing ammonium (NH4+) into dinitrogen gas (N2) using nitrite as an electron acceptor. It occurs in the anammoxosome, a membrane bound compartment inside the cytoplasm, of anammox bacteria (e.g., Planctomycetes).

## Dissimilatory nitrate reduction, nitrate => ammonia (module M00530, partly present)
1) Nitrate => Nitrite. Nitrite + Acceptor + H2O <=> Nitrate + Reduced acceptor (R00798, EC 1.7.99.-). Catalysed by nitrate reductase / nitrite oxidoreductase, alpha subunit: narG (CKALI_02355); nitrate reductase / nitrite oxidoreductase, beta subunit: narY (CKALI_02350); nitrate reductase gamma subunit: narX1 (CKALI_02340). Alternatively: Nitrate + Hydroquinone <=> Nitrite + Quinone + H2O (R09497, EC 1.7.5.1). Catalysed by nitrate reductase / nitrite oxidoreductase, alpha subunit: narG; nitrate reductase / nitrite oxidoreductase, beta subunit: narY; nitrate reductase gamma subunit: narX1.
2) Nitrite => Ammonia. Reaction R00787 or R05712. No gene is listed for this step.

## Further reactions
Ammonia => L-Glutamine. ATP + L-Glutamate + Ammonia <=> ADP + Orthophosphate + L-Glutamine (R00253, EC 6.3.1.2). Catalysed by glutamine synthetase: glnA1 (CKALI_03890), glnA2 (CKALI_03945).
L-Glutamate <=> Ammonia. L-Glutamate + NADP+ + H2O <=> 2-Oxoglutarate + Ammonia + NADPH + H+ (R00248, EC 1.4.1.4). Catalysed by glutamate dehydrogenase (NADP+): gdhA (CKALI_07295).
CO2 => HCO3-. HCO3- + H+ <=> CO2 + H2O (R10092, EC 4.2.1.1). Catalysed by carbonic anhydrase: cynT (CKALI_01880).
2-Nitropropane => Nitrite. Ethylnitronate + Oxygen + Reduced FMN <=> Acetaldehyde + Nitrite + FMN + H2O (R00025, EC 1.13.12.16). Catalysed by nitronate monooxygenase: CKALI_08160.

## Other genes on the map
narK (CKALI_02360): MFS transporter, NNP family, nitrate/nitrite transporter [K02575]
